Carbohydrate-active enzymes of one genome, by CAZy family (locus or protein name [GenBank protein]).
Glycoside Hydrolases (GH) in 16 proteins; GlycosylTransferases (GT) in 24 proteins; Carbohydrate Esterases (CE) in 6 proteins; Carbohydrate-Binding Modules (CBM) in 2 proteins

GH3 (1): ACMXZU_11495 [XOJ09486.1]
GH13 (3): ACMXZU_05890 [XOJ10794.1]; ACMXZU_03075 (TreS) [XOJ10276.1]; ACMXZU_03805 [XOJ10414.1]
GH25 (2): ACMXZU_04675 [XOJ10571.1]; ACMXZU_05940 [XOJ10804.1]
GH32 (2): ACMXZU_02205 [XOJ10116.1]; ACMXZU_05420 [XOJ10705.1]
GH76 (1): ACMXZU_11280 [XOJ09447.1]
GH77 (1): ACMXZU_09570 (MalQ) [XOJ09138.1]
GHnc (4): ACMXZU_04980 [XOJ10625.1]; ACMXZU_08250 [XOJ08891.1]; ACMXZU_04355 [XOJ10511.1]; ACMXZU_03955 [XOJ10438.1]
GT2 (4): ACMXZU_11765 [XOJ09538.1]; ACMXZU_00645 [XOJ09838.1]; ACMXZU_03510 [XOJ10360.1]; ACMXZU_06890 [XOJ08654.1]
GT4 (6): ACMXZU_07560 [XOJ08775.1]; ACMXZU_04735 [XOJ10582.1]; ACMXZU_11530 [XOJ09493.1]; ACMXZU_01905 [XOJ10065.1]; ACMXZU_05425 (GlgA) [XOJ10706.1]; ACMXZU_08995 [XOJ09033.1]
GT20 (1): ACMXZU_10810 [XOJ09356.1]
GT28 (1): ACMXZU_08885 (MurG) [XOJ09012.1]
GT35 (1): ACMXZU_08615 [XOJ08961.1]
GT39 (1): ACMXZU_04315 [XOJ10920.1]
GT51 (2): ACMXZU_01065 [XOJ09909.1]; ACMXZU_12110 [XOJ09602.1]
GT53 (1): ACMXZU_00600 [XOJ09830.1]
GT81 (1): ACMXZU_05400 [XOJ10701.1]
GT85 (1): ACMXZU_00605 [XOJ09831.1]
GT87 (2): ACMXZU_06095 [XOJ10835.1]; ACMXZU_11140 [XOJ09419.1]
GT89 (1): ACMXZU_11750 (ZomB) [XOJ09535.1]
GT119 (2): ACMXZU_00210 [XOJ09758.1]; ACMXZU_08890 [XOJ09013.1]
CE1 (2): ACMXZU_11745 [XOJ09534.1]; ACMXZU_11740 [XOJ09533.1]
CE4 (1): ACMXZU_00090 [XOJ09736.1]
CE9 (1): ACMXZU_01275 [XOJ09949.1]
CE14 (2): ACMXZU_05330 (fragment) [XOJ10689.1]; ACMXZU_05040 (McA) [XOJ10636.1]
CBM48+GH13 (2): ACMXZU_08715 (GlgX) [XOJ08979.1]; ACMXZU_05885 (GlgB) [XOJ10793.1]

This is Corynebacterium striatum 41.